One carbon pool by folate - Halomonas cupida
KEGG pathway hck00670
Organism: Halomonas cupida (Prokaryotes > Bacteria > other Gammaproteobacteria > Halomonas)
Projected from a reference pathway through KEGG orthologs, so not all of it need apply to this organism.
Class: Metabolism > Metabolism of cofactors and vitamins

[C1-unit interconversion, prokaryotes (module M00140, complete in this genome)]
1. Tetrahydrofolate <=> 5,10-Methylenetetrahydrofolate. 5,10-Methylenetetrahydrofolate + Glycine + H2O <=> Tetrahydrofolate + L-Serine (R00945, EC 2.1.2.1). Catalysed by glycine hydroxymethyltransferase: MRB56_18205, MRB56_18575.
2. 5,10-Methylenetetrahydrofolate <=> 5,10-Methenyltetrahydrofolate. 5,10-Methylenetetrahydrofolate + NADP+ <=> 5,10-Methenyltetrahydrofolate + NADPH (R01220, EC 1.5.1.5). Catalysed by methylenetetrahydrofolate dehydrogenase (NADP+) / methenyltetrahydrofolate cyclohydrolase: folD (MRB56_10565).
3. 5,10-Methenyltetrahydrofolate <=> 10-Formyltetrahydrofolate. 5,10-Methenyltetrahydrofolate + H2O <=> 10-Formyltetrahydrofolate + H+ (R01655, EC 3.5.4.9). Catalysed by methylenetetrahydrofolate dehydrogenase (NADP+) / methenyltetrahydrofolate cyclohydrolase: folD.
4. 10-Formyltetrahydrofolate <=> Tetrahydrofolate. Tetrahydrofolate + Formate + ATP <=> ADP + Orthophosphate + 10-Formyltetrahydrofolate (R00943, EC 6.3.4.3). Catalysed by formate--tetrahydrofolate ligase: MRB56_21640.

[Betaine biosynthesis, choline => betaine (module M00555, complete in this genome)]
1. Choline => Betaine aldehyde. Choline + Acceptor <=> Betaine aldehyde + Reduced acceptor (R01025, EC 1.1.99.1). Catalysed by choline dehydrogenase: betA (MRB56_07775).
2. Betaine aldehyde => Betaine. Betaine aldehyde + NAD+ + H2O <=> Betaine + NADH + 2 H+ (R02565, EC 1.2.1.8). Catalysed by betaine-aldehyde dehydrogenase: MRB56_02125, betB (MRB56_07780). Alternatively: Betaine aldehyde + NADP+ + H2O <=> Betaine + NADPH + 2 H+ (R02566, EC 1.2.1.8). Catalysed by betaine-aldehyde dehydrogenase: MRB56_02125, betB.

[Methionine degradation (module M00035, partly present)]
1. L-Methionine => S-Adenosyl-L-methionine. Orthophosphate + Diphosphate + S-Adenosyl-L-methionine <=> ATP + L-Methionine + H2O (R00177, EC 2.5.1.6). Catalysed by S-adenosylmethionine synthetase: metK (MRB56_01360).
2. S-Adenosyl-L-methionine => S-Adenosyl-L-homocysteine. S-Adenosyl-L-methionine + DNA cytosine <=> S-Adenosyl-L-homocysteine + 5-Methylcytosine in DNA (R04858, EC 2.1.1.37). Catalysed by DNA (cytosine-5)-methyltransferase 1: MRB56_15860, dcm (MRB56_23680).
3. S-Adenosyl-L-homocysteine => L-Homocysteine. S-Adenosyl-L-homocysteine + H2O <=> Adenosine + L-Homocysteine (R00192, EC 3.13.2.1). Catalysed by adenosylhomocysteinase: ahcY (MRB56_01375).
4. L-Serine + L-Homocysteine => L-Cystathionine. Reaction R01290. No gene is listed for this step.

[Further reactions]
5-Methyltetrahydrofolate <=> Tetrahydrofolate. 5-Methyltetrahydrofolate + L-Homocysteine <=> Tetrahydrofolate + L-Methionine (R00946, EC 2.1.1.13). Catalysed by 5-methyltetrahydrofolate--homocysteine methyltransferase: metH (MRB56_11010).
Tetrahydrofolate <=> 5,10-Methylenetetrahydrofolate. [Protein]-S8-aminomethyldihydrolipoyllysine + Tetrahydrofolate <=> Dihydrolipoylprotein + 5,10-Methylenetetrahydrofolate + Ammonia (R04125, EC 2.1.2.10). Catalysed by glycine cleavage system T protein (aminomethyltransferase): gcvT (MRB56_11825).
5,10-Methylenetetrahydrofolate <=> Dihydrofolate. dUMP + 5,10-Methylenetetrahydrofolate <=> Dihydrofolate + dTMP (R02101, EC 2.1.1.45). Catalysed by thymidylate synthase: MRB56_17965.
Dihydrofolate <=> Tetrahydrofolate. Tetrahydrofolate + NAD+ <=> Dihydrofolate + NADH + H+ (R00936, EC 1.5.1.3). Catalysed by dihydrofolate reductase: MRB56_17960; dihydromonapterin reductase / dihydrofolate reductase: folM (MRB56_03150).
Dihydrofolate <=> Tetrahydrofolate. Tetrahydrofolate + NADP+ <=> Dihydrofolate + NADPH + H+ (R00939, EC 1.5.1.3). Catalysed by dihydrofolate reductase: MRB56_17960; dihydromonapterin reductase / dihydrofolate reductase: folM.
5,10-Methylenetetrahydrofolate => 5-Methyltetrahydrofolate. 5-Methyltetrahydrofolate + NAD+ <=> 5,10-Methylenetetrahydrofolate + NADH + H+ (R07168, EC 1.5.1.54). Catalysed by methylenetetrahydrofolate reductase (NADH): metF (MRB56_01400), MRB56_21620.
5,10-Methenyltetrahydrofolate => Folinic acid. Folinic acid <=> 5,10-Methenyltetrahydrofolate + H2O (R02300, EC 2.1.2.10). Catalysed by glycine cleavage system T protein (aminomethyltransferase): gcvT.
Folinic acid => 5,10-Methenyltetrahydrofolate. ATP + Folinic acid + H+ <=> ADP + Orthophosphate + 5,10-Methenyltetrahydrofolate (R02301, EC 6.3.3.2). Catalysed by 5-formyltetrahydrofolate cyclo-ligase: MRB56_00120.
5,10-Methenyltetrahydrofolate => Tetrahydrofolate. 5'-Phosphoribosylglycinamide + 5,10-Methenyltetrahydrofolate + H2O <=> 5'-Phosphoribosyl-N-formylglycinamide + Tetrahydrofolate (R04326, EC 2.1.2.2). Catalysed by phosphoribosylglycinamide formyltransferase 1: purN (MRB56_13105).
10-Formyltetrahydrofolate => Tetrahydrofolate. 10-Formyltetrahydrofolate + H2O <=> Formate + Tetrahydrofolate (R00944, EC 3.5.1.10). Catalysed by formyltetrahydrofolate deformylase: purU (MRB56_12905), purU (MRB56_18550).
10-Formyltetrahydrofolate <=> Tetrahydrofolate. 10-Formyltetrahydrofolate + 5'-Phosphoribosylglycinamide <=> Tetrahydrofolate + 5'-Phosphoribosyl-N-formylglycinamide (R04325, EC 2.1.2.2). Catalysed by phosphoribosylglycinamide formyltransferase 1: purN.
10-Formyltetrahydrofolate <=> Tetrahydrofolate. 10-Formyltetrahydrofolate + 1-(5'-Phosphoribosyl)-5-amino-4-imidazolecarboxamide <=> Tetrahydrofolate + 1-(5'-Phosphoribosyl)-5-formamido-4-imidazolecarboxamide (R04560, EC 2.1.2.3). Catalysed by phosphoribosylaminoimidazolecarboxamide formyltransferase / IMP cyclohydrolase: purH (MRB56_09375).
Folate => Tetrahydrofolate. Tetrahydrofolate + 2 NAD+ <=> Folate + 2 NADH + 2 H+ (R00937, EC 1.5.1.3). Catalysed by dihydrofolate reductase: MRB56_17960.
Folate => Tetrahydrofolate. Tetrahydrofolate + 2 NADP+ <=> Folate + 2 NADPH + 2 H+ (R00940, EC 1.5.1.3). Catalysed by dihydrofolate reductase: MRB56_17960.
Folate <=> Dihydrofolate. Dihydrofolate + NAD+ <=> Folate + NADH + H+ (R02235, EC 1.5.1.3). Catalysed by dihydrofolate reductase: MRB56_17960.
Folate <=> Dihydrofolate. Dihydrofolate + NADP+ <=> Folate + NADPH + H+ (R02236, EC 1.5.1.3). Catalysed by dihydrofolate reductase: MRB56_17960.

[Other genes on the map]
gcvP (MRB56_11840): (GenBank) aminomethyl-transferring glycine dehydrogenase [K00281; EC 1.4.4.2]
lpdA (MRB56_16905): (GenBank) dihydrolipoyl dehydrogenase [K00382; EC 1.8.1.4]
gcvH (MRB56_11835): (GenBank) glycine cleavage system protein GcvH [K02437]

[Modules complete in this genome]
Tetrahydrofolate biosynthesis, GTP => THF (M00126)
C1-unit interconversion, prokaryotes (M00140)
Betaine biosynthesis, choline => betaine (M00555)
Glycine cleavage system (M00621)
